# Pyrimidine metabolism - Pieris brassicae (large cabbage white)
KEGG pathway pbx00240
Organism: Pieris brassicae (large cabbage white) (Eukaryotes > Animals > Insects > Lepidoptera)
Projected from a reference pathway through KEGG orthologs, so not all of it need apply to this organism.
Class: Metabolism > Nucleotide metabolism

## Pyrimidine degradation, uracil => beta-alanine, thymine => 3-aminoisobutanoate (module M00046, complete in this genome)
1. Uracil <=> 5,6-Dihydrouracil. 5,6-Dihydrouracil + NADP+ <=> Uracil + NADPH + H+ (R00978, EC 1.3.1.2). Catalysed by dihydropyrimidine dehydrogenase (NADP+): su(r) (123708047).
2. 5,6-Dihydrouracil <=> 3-Ureidopropionate. 5,6-Dihydrouracil + H2O <=> 3-Ureidopropionate (R02269, EC 3.5.2.2). Catalysed by dihydropyrimidinase: CRMP (123710864).
3. 3-Ureidopropionate => beta-Alanine. 3-Ureidopropionate + H2O <=> beta-Alanine + CO2 + Ammonia (R00905, EC 3.5.1.6). Catalysed by beta-ureidopropionase: 123707080, 123707724, 123707725.
4. New starting compound: Thymine <=> (R)-5,6-Dihydrothymine. (R)-5,6-Dihydrothymine + NADP+ <=> Thymine + NADPH + H+ (R01415, EC 1.3.1.2). Catalysed by dihydropyrimidine dehydrogenase (NADP+): su(r).
5. (R)-5,6-Dihydrothymine <=> (R)-3-Ureidoisobutyrate. (R)-5,6-Dihydrothymine + H2O <=> (R)-3-Ureidoisobutyrate (R03055, EC 3.5.2.2). Catalysed by dihydropyrimidinase: CRMP.
6. (R)-3-Ureidoisobutyrate => (R)-3-Amino-2-methylpropanoate. (R)-3-Ureidoisobutyrate + H2O <=> (R)-3-Amino-2-methylpropanoate + CO2 + Ammonia (R04666, EC 3.5.1.6). Catalysed by beta-ureidopropionase: 123707080, 123707724, 123707725.

## Pyrimidine deoxyribonucleotide biosynthesis, UDP => dTTP (module M00938, complete in this genome)
1. UDP => dUDP. dUDP + Thioredoxin disulfide + H2O <=> Thioredoxin + UDP (R02018, EC 1.17.4.1). Catalysed by ribonucleoside-diphosphate reductase subunit M1: RnrL (123718790); ribonucleoside-diphosphate reductase subunit M2: RnrS (123714080).
2. dUDP <=> dUTP. ATP + dUDP <=> ADP + dUTP (R02331, EC 2.7.4.6). Catalysed by nucleoside-diphosphate kinase: awd (123707237), 123712819, nmdyn-D7 (123716608), 123716655.
3. dUTP => dUMP. dUTP + H2O <=> dUMP + Diphosphate (R02100, EC 3.6.1.23). Catalysed by dUTP diphosphatase: dUTPase (123714413).
4. dUMP => dTMP. dUMP + 5,10-Methylenetetrahydrofolate <=> Dihydrofolate + dTMP (R02101, EC 2.1.1.45). Catalysed by thymidylate synthase: Tyms (123712131).
5. dTMP => dTDP. ATP + dTMP <=> ADP + dTDP (R02094, EC 2.7.4.9). Catalysed by dTMP kinase: 123711949.
6. dTDP <=> dTTP. ATP + dTDP <=> ADP + dTTP (R02093, EC 2.7.4.6). Catalysed by nucleoside-diphosphate kinase: awd, 123712819, nmdyn-D7, 123716655.

## Pyrimidine ribonucleotide biosynthesis, UMP => UDP/UTP,CDP/CTP (module M00052, complete in this genome)
1. UMP <=> UDP. ATP + UMP <=> ADP + UDP (R00158, EC 2.7.4.14). Catalysed by UMP-CMP kinase: Dak1 (123716723).
2. UDP <=> UTP. ATP + UDP <=> ADP + UTP (R00156, EC 2.7.4.6). Catalysed by nucleoside-diphosphate kinase: awd, 123712819, nmdyn-D7, 123716655.
3. UTP => CTP. ATP + UTP + Ammonia <=> ADP + Orthophosphate + CTP (R00571, EC 6.3.4.2). Catalysed by CTP synthase: Ctps (123710926). Alternatively: ATP + UTP + L-Glutamine + H2O <=> ADP + Orthophosphate + CTP + L-Glutamate (R00573, EC 6.3.4.2). Catalysed by CTP synthase: Ctps.
4. CTP <=> CDP. ATP + CDP <=> ADP + CTP (R00570, EC 2.7.4.6). Catalysed by nucleoside-diphosphate kinase: awd, 123712819, nmdyn-D7, 123716655.

## Deoxyribonucleotide biosynthesis, ADP/GDP/CDP/UDP => dATP/dGTP/dCTP/dUTP (module M00053, complete in this genome)
1. ADP => dADP. dADP + Thioredoxin disulfide + H2O <=> Thioredoxin + ADP (R02017, EC 1.17.4.1). Catalysed by ribonucleoside-diphosphate reductase subunit M1: RnrL; ribonucleoside-diphosphate reductase subunit M2: RnrS.
2. dADP => dATP. ATP + dADP <=> ADP + dATP (R01137, EC 2.7.4.6). Catalysed by nucleoside-diphosphate kinase: awd, 123712819, nmdyn-D7, 123716655.
3. New starting compound: GDP => dGDP. dGDP + Thioredoxin disulfide + H2O <=> GDP + Thioredoxin (R02019, EC 1.17.4.1). Catalysed by ribonucleoside-diphosphate reductase subunit M1: RnrL; ribonucleoside-diphosphate reductase subunit M2: RnrS.
4. dGDP => dGTP. ATP + dGDP <=> ADP + dGTP (R01857, EC 2.7.4.6). Catalysed by nucleoside-diphosphate kinase: awd, 123712819, nmdyn-D7, 123716655.
5. New starting compound: CDP => dCDP. dCDP + Thioredoxin disulfide + H2O <=> Thioredoxin + CDP (R02024, EC 1.17.4.1). Catalysed by ribonucleoside-diphosphate reductase subunit M1: RnrL; ribonucleoside-diphosphate reductase subunit M2: RnrS.
6. dCDP <=> dCTP. ATP + dCDP <=> ADP + dCTP (R02326, EC 2.7.4.6). Catalysed by nucleoside-diphosphate kinase: awd, 123712819, nmdyn-D7, 123716655.
7. New starting compound: UDP => dUDP. Reaction R02018 (RnrL, RnrS), as in step 1 of module M00938.
8. dUDP <=> dUTP. Reaction R02331 (awd, 123712819, nmdyn-D7, 123716655), as in step 2 of module M00938.

## De novo pyrimidine biosynthesis, glutamine (+ PRPP) => UMP (module M00051, partly present)
1. L-Glutamine => Carbamoyl phosphate. 2 ATP + L-Glutamine + HCO3- + H2O <=> 2 ADP + Orthophosphate + L-Glutamate + Carbamoyl phosphate (R00575, EC 6.3.5.5). Catalysed by carbamoyl-phosphate synthase / aspartate carbamoyltransferase / dihydroorotase: rudimentary (123710880).
2. Carbamoyl phosphate => N-Carbamoyl-L-aspartate. Carbamoyl phosphate + L-Aspartate <=> Orthophosphate + N-Carbamoyl-L-aspartate (R01397, EC 2.1.3.2). Catalysed by carbamoyl-phosphate synthase / aspartate carbamoyltransferase / dihydroorotase: rudimentary.
3. N-Carbamoyl-L-aspartate <=> (S)-Dihydroorotate. (S)-Dihydroorotate + H2O <=> N-Carbamoyl-L-aspartate (R01993, EC 3.5.2.3). Catalysed by carbamoyl-phosphate synthase / aspartate carbamoyltransferase / dihydroorotase: rudimentary.
4. (S)-Dihydroorotate <=> Orotate. (S)-Dihydroorotate + Quinone <=> Orotate + Hydroquinone (R01868, EC 1.3.5.2). Catalysed by dihydroorotate dehydrogenase: Dhod (123712777).
5. Orotate + 5-Phospho-alpha-D-ribose 1-diphosphate <=> Orotidine 5'-phosphate. Orotidine 5'-phosphate + Diphosphate <=> Orotate + 5-Phospho-alpha-D-ribose 1-diphosphate (R01870, EC 2.4.2.10). Catalysed by uridine monophosphate synthetase: r-l (123715562).
6. Orotidine 5'-phosphate => UMP. Orotidine 5'-phosphate <=> UMP + CO2 (R00965, EC 4.1.1.23). Catalysed by uridine monophosphate synthetase: r-l.

## Further reactions
- UMP => Uridine. UMP + H2O <=> Uridine + Orthophosphate (R00963, EC 3.1.3.5). Catalysed by 5'-nucleotidase: 123706910, Nt5b (123713490).
- Uridine => UMP. ATP + Uridine <=> ADP + UMP (R00964, EC 2.7.1.48). Catalysed by uridine kinase: l(2)k01209 (123715828), Uck (123720145).
- Uracil <=> Pseudouridine 5'-phosphate. Uracil + D-Ribose 5-phosphate <=> Pseudouridine 5'-phosphate + H2O (R01055, EC 4.2.1.70). Catalysed by pseudouridylate synthase / pseudouridine kinase: 123717610.
- Uridine => UMP. UTP + Uridine <=> UDP + UMP (R00967). Catalysed by uridine kinase: l(2)k01209, Uck.
- Uridine => UMP. GTP + Uridine <=> GDP + UMP (R00968, EC 2.7.1.48). Catalysed by uridine kinase: l(2)k01209, Uck.
- Uridine => UMP. ITP + Uridine <=> IDP + UMP (R00970). Catalysed by uridine kinase: l(2)k01209, Uck.
- Uridine <=> Uracil. Uridine + Orthophosphate <=> Uracil + alpha-D-Ribose 1-phosphate (R01876, EC 2.4.2.3). Catalysed by uridine phosphorylase: 123711186, 123711282, 123719034.
- Uridine => UMP. dGTP + Uridine <=> dGDP + UMP (R01880). Catalysed by uridine kinase: l(2)k01209, Uck.
- Uridine => UMP. dTTP + Uridine <=> dTDP + UMP (R02097). Catalysed by uridine kinase: l(2)k01209, Uck.
- Uridine => UMP. dCTP + Uridine <=> dCDP + UMP (R02327). Catalysed by uridine kinase: l(2)k01209, Uck.
- Uridine => UMP. dUTP + Uridine <=> dUDP + UMP (R02332). Catalysed by uridine kinase: l(2)k01209, Uck.
- UDP => UMP. UDP + H2O <=> UMP + Orthophosphate (R00155, EC 3.6.1.6). Catalysed by ectonucleoside triphosphate diphosphohydrolase 5/6: NTPase (123709860); soluble calcium-activated nucleotidase 1: 123708798.
- dUMP => dUDP. ATP + dUMP <=> ADP + dUDP (R02098, EC 2.7.4.9). Catalysed by dTMP kinase: 123711949.
- dUMP => Deoxyuridine. dUMP + H2O <=> Deoxyuridine + Orthophosphate (R02102, EC 3.1.3.5, 3.1.3.89). Catalysed by 5'-nucleotidase: 123706910, Nt5b; 5'-deoxynucleotidase: 123716230.
- Deoxyuridine => dUMP. ATP + Deoxyuridine <=> ADP + dUMP (R02099, EC 2.7.1.145). Catalysed by deoxynucleoside kinase: 123708340, 123714501.
- Deoxyuridine <=> Uracil. Deoxyuridine + Orthophosphate <=> Uracil + 2-Deoxy-D-ribose 1-phosphate (R02484, EC 2.4.2.3). Catalysed by uridine phosphorylase: 123711186, 123711282, 123719034.
- dTMP => Thymidine. dTMP + H2O <=> Thymidine + Orthophosphate (R01569, EC 3.1.3.5, 3.1.3.89). Catalysed by 5'-nucleotidase: 123706910, Nt5b; 5'-deoxynucleotidase: 123716230.
- Thymidine => dTMP. ATP + Thymidine <=> ADP + dTMP (R01567, EC 2.7.1.145). Catalysed by deoxynucleoside kinase: 123708340, 123714501.
- Cytidine => CMP. ATP + Cytidine <=> ADP + CMP (R00513, EC 2.7.1.48). Catalysed by uridine kinase: l(2)k01209, Uck.
- CMP => Cytidine. CMP + H2O <=> Cytidine + Orthophosphate (R00511, EC 3.1.3.5, 3.1.3.91). Catalysed by 5'-nucleotidase: 123706910, Nt5b; 7-methylguanosine nucleotidase: cN-IIIB (123712034).
- Cytidine => CMP. UTP + Cytidine <=> UDP + CMP (R00516). Catalysed by uridine kinase: l(2)k01209, Uck.
- CMP <=> CDP. ATP + CMP <=> ADP + CDP (R00512, EC 2.7.4.14). Catalysed by UMP-CMP kinase: Dak1.
- dCMP => dUMP. dCMP + H2O <=> dUMP + Ammonia (R01663, EC 3.5.4.12). Catalysed by dCMP deaminase: 123712561.
- dCMP => Deoxycytidine. dCMP + H2O <=> Deoxycytidine + Orthophosphate (R01664, EC 3.1.3.5, 3.1.3.89). Catalysed by 5'-nucleotidase: 123706910, Nt5b; 5'-deoxynucleotidase: 123716230.
- Deoxycytidine => dCMP. ATP + Deoxycytidine <=> ADP + dCMP (R01666, EC 2.7.1.145). Catalysed by deoxynucleoside kinase: 123708340, 123714501.
- dCMP <=> dCDP. ATP + dCMP <=> ADP + dCDP (R01665, EC 2.7.4.14). Catalysed by UMP-CMP kinase: Dak1.
- 2'-Deoxy-5-hydroxymethylcytidine-5'-diphosphate => 2'-Deoxy-5-hydroxymethylcytidine-5'-triphosphate. 2'-Deoxy-5-hydroxymethylcytidine-5'-diphosphate + ATP <=> 2'-Deoxy-5-hydroxymethylcytidine-5'-triphosphate + ADP (R00139, EC 2.7.4.6). Catalysed by nucleoside-diphosphate kinase: awd, 123712819, nmdyn-D7, 123716655.
- Deoxycytidine => Deoxyuridine. Deoxycytidine + H2O <=> Deoxyuridine + Ammonia (R02485, EC 3.5.4.5). Catalysed by cytidine deaminase: 123712826.
- Cytidine => CMP. GTP + Cytidine <=> GDP + CMP (R00517, EC 2.7.1.48). Catalysed by uridine kinase: l(2)k01209, Uck.
- Cytidine => CMP. dATP + Cytidine <=> dADP + CMP (R01548). Catalysed by uridine kinase: l(2)k01209, Uck.
- Cytidine => Uridine. Cytidine + H2O <=> Uridine + Ammonia (R01878, EC 3.5.4.5). Catalysed by cytidine deaminase: 123712826.
- Cytidine => CMP. dGTP + Cytidine <=> dGDP + CMP (R02091). Catalysed by uridine kinase: l(2)k01209, Uck.
- Cytidine => CMP. dCTP + Cytidine <=> dCDP + CMP (R02371). Catalysed by uridine kinase: l(2)k01209, Uck.
- Cytidine => CMP. dUTP + Cytidine <=> dUDP + CMP (R02372). Catalysed by uridine kinase: l(2)k01209, Uck.
- P1,P4-Bis(5'-uridyl) tetraphosphate => UTP. P1,P4-Bis(5'-uridyl) tetraphosphate + H2O <=> UTP + UMP (R00969, EC 3.6.1.17). Catalysed by bis(5'-nucleosidyl)-tetraphosphatase: Apf (123715900).
- Pseudouridine => Pseudouridine 5'-phosphate. ATP + Pseudouridine <=> ADP + Pseudouridine 5'-phosphate (R03315, EC 2.7.1.83). Catalysed by pseudouridylate synthase / pseudouridine kinase: 123717610.

## Compounds on the reference map, across all species
UDP; DNA; RNA; CMP; CTP; L-Glutamine; UTP; Urea; beta-Alanine; UMP; Uracil; CDP; 5-Phospho-alpha-D-ribose 1-diphosphate; Carbamoyl phosphate; Thymine; Thymidine; 3-Oxopropanoate; dCMP; Orotate; Uridine; (S)-Dihydroorotate; dTDP; dTMP; dUMP; Cytosine; Malonate; 5,6-Dihydrouracil; N-Carbamoyl-L-aspartate; dCTP; dTTP; dUTP; Cytidine; Deoxyuridine; 2-Deoxy-D-ribose 1-phosphate; dCDP; Barbiturate; Deoxycytidine; 3',5'-Cyclic CMP; 3-Hydroxypropanoate; Orotidine 5'-phosphate; Pseudouridine 5'-phosphate; (R)-3-Amino-2-methylpropanoate; dUDP; 3'-UMP; Carbamate; Pseudouridine; Methylmalonate; 2',3'-Cyclic CMP; 2',3'-Cyclic UMP; 5-Methylcytosine; 3-Ureidopropionate; 5-Hydroxymethyldeoxycytidylate; 5-Methylbarbiturate; 3'-CMP; P1,P4-Bis(5'-uridyl) tetraphosphate; 2'-Deoxy-5-hydroxymethylcytidine-5'-diphosphate; 2'-Deoxy-5-hydroxymethylcytidine-5'-triphosphate; 3-Oxo-3-ureidopropanoate; (Z)-3-Ureidoacrylate peracid; (Z)-3-Peroxyaminoacrylate; Aminoacrylate; Ureidoacrylate; 3-Oxo-3-ureidoisobutyrate; (R)-5,6-Dihydrothymine; (R)-3-Ureidoisobutyrate; 3',5'-Cyclic UMP

## Modules complete in this genome
- Pyrimidine degradation, uracil => beta-alanine, thymine => 3-aminoisobutanoate (M00046)
- Pyrimidine ribonucleotide biosynthesis, UMP => UDP/UTP,CDP/CTP (M00052)
- Deoxyribonucleotide biosynthesis, ADP/GDP/CDP/UDP => dATP/dGTP/dCTP/dUTP (M00053)
- Pyrimidine deoxyribonucleotide biosynthesis, UDP => dTTP (M00938)

## Related pathways
- Pentose phosphate pathway; Arginine biosynthesis; Alanine, aspartate and glutamate metabolism; Valine, leucine and isoleucine degradation; beta-Alanine metabolism
